Dimethylallyl diphosphate biosynthesis in Machaerirhynchus nigripectus

Class: Isoprenoid biosynthesis. Proteins placed by automatic annotation (unreviewed entries).

Sub-pathway: dimethylallyl diphosphate from isopentenyl diphosphate
Step 1 of 1: isopentenyl-diphosphate Delta-isomerase (EC 5.3.3.2). Genes: Idi1 (MACNIG_R10157, A0A7K6IMN3)
  isopentenyl diphosphate = dimethylallyl diphosphate [RHEA:23284]
